One subsystem of AGORA2 Klebsiella pneumoniae ERR2221297, a genome-scale metabolic model of Klebsiella pneumoniae ERR2221297, version 2.01: 8 reactions and 11 genes.
Reactions are grouped by the subsystem they have in other AGORA2 strains.

- Acetyl-CoA + Butanoyl-CoA <-> 3-Oxohexanoyl-CoA + CoA in the cytoplasm. acetyl-CoA C-acyltransferase (butanoyl-CoA) (r) (EC 2.3.1.16), encoded by ERR2221297.contigs.RAST.CDS.3469 or ERR2221297.contigs.RAST.CDS.627 or ERR2221297.contigs.RAST.CDS.5308 or ERR2221297.contigs.RAST.CDS.1557 or ERR2221297.contigs.RAST.CDS.3956 or ERR2221297.contigs.RAST.CDS.1576 or ERR2221297.contigs.RAST.CDS.5308 or ERR2221297.contigs.RAST.CDS.3469 or ERR2221297.contigs.RAST.CDS.627 or ERR2221297.contigs.RAST.CDS.3956 or ERR2221297.contigs.RAST.CDS.1557.
- Acetyl-CoA + Hexanoyl-CoA (n-C6:0CoA) <-> 3-Oxooctanoyl-CoA + CoA in the cytoplasm. acetyl-CoA C-acyltransferase (hexanoyl-CoA) (r) (EC 2.3.1.16), encoded by ERR2221297.contigs.RAST.CDS.3956 or ERR2221297.contigs.RAST.CDS.1557 or ERR2221297.contigs.RAST.CDS.5308 or ERR2221297.contigs.RAST.CDS.3469 or ERR2221297.contigs.RAST.CDS.627.
- Acetyl-CoA + Octanoyl-CoA (n-C8:0CoA) <-> 3-Oxodecanoyl-CoA + CoA in the cytoplasm. acetyl-CoA C-acyltransferase (octanoyl-CoA) (r) (EC 2.3.1.16), encoded by ERR2221297.contigs.RAST.CDS.1557 or ERR2221297.contigs.RAST.CDS.3956 or ERR2221297.contigs.RAST.CDS.627 or ERR2221297.contigs.RAST.CDS.3469 or ERR2221297.contigs.RAST.CDS.5308.
- Acetyl-CoA + Decanoyl-CoA (n-C10:0CoA) <-> 3-Oxododecanoyl-CoA + CoA in the cytoplasm. acetyl-CoA C-acyltransferase (decanoyl-CoA) (r) (EC 2.3.1.16), encoded by ERR2221297.contigs.RAST.CDS.1557 or ERR2221297.contigs.RAST.CDS.3956 or ERR2221297.contigs.RAST.CDS.627 or ERR2221297.contigs.RAST.CDS.3469 or ERR2221297.contigs.RAST.CDS.5308.
- Acetyl-CoA + Dodecanoyl-CoA (n-C12:0CoA) <-> 3-Oxotetradecanoyl-CoA + CoA in the cytoplasm. acetyl-CoA C-acyltransferase (dodecanoyl-CoA) (r) (EC 2.3.1.16), encoded by ERR2221297.contigs.RAST.CDS.1557 or ERR2221297.contigs.RAST.CDS.3956 or ERR2221297.contigs.RAST.CDS.627 or ERR2221297.contigs.RAST.CDS.3469 or ERR2221297.contigs.RAST.CDS.5308.
- Acetyl-CoA + Tetradecanoyl-CoA (n-C14:0CoA) <-> 3-oxopalmitoyl-CoA(4-) + CoA in the cytoplasm. acetyl-CoA C-acyltransferase (tetradecanoyl-CoA) (r) (EC 2.3.1.16), encoded by ERR2221297.contigs.RAST.CDS.5308 or ERR2221297.contigs.RAST.CDS.3469 or ERR2221297.contigs.RAST.CDS.627 or ERR2221297.contigs.RAST.CDS.3956 or ERR2221297.contigs.RAST.CDS.1557.
- acyl carrier protein + Acetyl-CoA <-> Acetyl-ACP + CoA in the cytoplasm. Acetyl Coenzyme A Acp Transacylase (EC 2.3.1.38), encoded by (ERR2221297.contigs.RAST.CDS.5634 or ERR2221297.contigs.RAST.CDS.2061) and ERR2221297.contigs.RAST.CDS.2065.
- acyl carrier protein + Malonyl-CoA <-> CoA + Malonyl-[acyl-carrier protein] in the cytoplasm. Malonyl Coenzyme A-Acp Transacylase (EC 2.3.1.85), encoded by ERR2221297.contigs.RAST.CDS.2064 or ERR2221297.contigs.RAST.CDS.5902.

Genes: ERR2221297.contigs.RAST.CDS.3469, ERR2221297.contigs.RAST.CDS.627, ERR2221297.contigs.RAST.CDS.5308, ERR2221297.contigs.RAST.CDS.1557, ERR2221297.contigs.RAST.CDS.3956, ERR2221297.contigs.RAST.CDS.1576, ERR2221297.contigs.RAST.CDS.5634, ERR2221297.contigs.RAST.CDS.2061, ERR2221297.contigs.RAST.CDS.2065, ERR2221297.contigs.RAST.CDS.2064, ERR2221297.contigs.RAST.CDS.5902

Subsystem: Fatty acid oxidation